EMBL GEMs Xenorhabdus japonica DSM 16522: Glutamate metabolism
Organism: Xenorhabdus japonica DSM 16522
6 reactions and 8 genes.
The model file names no subsystems; reactions are grouped by the subsystem or pathway that their identifiers have in BiGG, VMH, KEGG or MetaCyc, so a group may be only a fragment of its pathway.

1. Glutaminase (GLUNpp), EC 6.3.5.5
   L-Glutamine + H2O → L-Glutamate + Ammonium  (periplasm)
   Genes: WP_092518450.1 or WP_092518910.1

2. Glutamine synthetase (GLNS), EC 6.3.1.2
   ATP + L-Glutamate + Ammonium → ADP + L-Glutamine + H+ + Phosphate  (cytosol)
   Genes: WP_092520305.1

3. Glutaminase (GLUN), EC 6.3.5.5
   L-Glutamine + H2O → L-Glutamate + Ammonium  (cytosol)
   Genes: WP_092517521.1 or WP_092518910.1 or WP_092520591.1

4. Glutamate dehydrogenase  NAD (GLUDxi), EC 1.4.1.4
   L-Glutamate + H2O + NAD+ → 2-Oxoglutarate + H+ + NADH + Ammonium  (cytosol)
   Genes: WP_092519445.1

5. Glutamate dehydrogenase (NADP) (GLUDy), EC 1.4.1.4
   L-Glutamate + H2O + NADP+ ⇌ 2-Oxoglutarate + H+ + NADPH + Ammonium  (cytosol)
   Genes: WP_092519445.1

6. Glutamate synthase (NADPH) (GLUSy), EC 1.4.1.13
   2-Oxoglutarate + L-Glutamine + H+ + NADPH → 2 L-Glutamate + NADP+  (cytosol)
   Genes: WP_092518234.1 and WP_092518235.1

Genes: WP_092520305.1, WP_092519445.1, WP_092517521.1, WP_092518910.1, WP_092520591.1, WP_092518450.1, WP_092518234.1, WP_092518235.1